Methylerythritol phosphate pathway

Organism: Helianthus annuus
Source: Plant Reactome R-HAN-1119464; GO: isopentenyl diphosphate biosynthetic process, methylerythritol phosphate pathway (GO:0019288)

Inferred computationally, by protein orthology, from the curated rice pathway; names of forms and residue numbers follow that pathway's proteins.

Parent pathway: Cofactor biosyntheses

Steps, following the curated links (steps without a link are placed after those that make their inputs):

(1) 1-deoxy-D-xylulose-5-phosphate synthase
Equation: GA3P + PYR => 1-deoxy-D-xylulose 5-phosphate + CO2
Takes place in: plastid stroma
Enzyme or catalyst: 1-deoxy-D-xylulose-5-phosphate synthase, 1-deoxy-D-xylulose-5-phosphate synthase activity (EC 2.2.1.7)
Where:
  GA3P = D-glyceraldehyde 3-phosphate(2-)
  PYR = pyruvate
  1-deoxy-D-xylulose-5-phosphate synthase = any of LOC110929958, LOC110885797

(2) 2-C-methyl-D-erythritol-4-phosphate+NADP+->1-deoxy-D-xylulose 5-phosphate+NADPH
Equation: 1-deoxy-D-xylulose 5-phosphate + NADPH => 2-C-methyl-D-erythritol-4-phosphate + NADP+
Takes place in: plastid stroma
Enzyme or catalyst: Homologues of 1-deoxy-D-xylulose 5-phosphate reductoisomerase (LOC_OS01G01710.1), 1-deoxy-D-xylulose-5-phosphate reductoisomerase activity (EC 1.1.1.267)
Where:
  2-C-methyl-D-erythritol-4-phosphate = 2-C-methyl-D-erythritol 4-(dihydrogen phosphate)
  Homologues of 1-deoxy-D-xylulose 5-phosphate reductoisomerase (LOC_OS01G01710.1) = any of LOC110918635, LOC110879810, LOC110941574
Follows, from another pathway: 1-deoxy-D-xylulose-5-phosphate synthase (in Pyridoxal 5'-phosphate biosynthesis)
Next: step 3

(3) 2-C-methyl-D-erythritol 4-phosphate cytidylyltransferase
Equation: 2-C-methyl-D-erythritol-4-phosphate + CTP => 4-(cytidine 5'-diphospho)-2-C-methyl-D-erythritol + PPi
Takes place in: plastid stroma
Enzyme or catalyst: Homologues of 2-C-methyl-D-erythritol 4-phosphate cytidylyltransferase (LOC_OS01G66360.1), 2-C-methyl-D-erythritol 4-phosphate cytidylyltransferase activity (EC 2.7.7.60)
Where:
  4-(cytidine 5'-diphospho)-2-C-methyl-D-erythritol = 4-CDP-2-C-methyl-D-erythritol
  Homologues of 2-C-methyl-D-erythritol 4-phosphate cytidylyltransferase (LOC_OS01G66360.1) = any of LOC110929186, LOC110941536, LOC110877935
Next: step 4

(4) 4-(cytidine 5'-diphospho)-2-C-methyl-D-erythritol kinase
Equation: 4-(cytidine 5'-diphospho)-2-C-methyl-D-erythritol + ATP => 2-phospho-4-(cytidine 5'-diphospho)-2-C-methyl-D-erythritol + ADP
Takes place in: plastid stroma
Enzyme or catalyst: LOC110908424, 4-(cytidine 5'-diphospho)-2-C-methyl-D-erythritol kinase activity (EC 2.7.1.148)
Where:
  2-phospho-4-(cytidine 5'-diphospho)-2-C-methyl-D-erythritol = 4-CDP-2-C-methyl-D-erythritol 2-phosphate
Next: step 5

(5) 2-C-methyl-D-erythritol 2,4-cyclodiphosphate synthase
Equation: 2-phospho-4-(cytidine 5'-diphospho)-2-C-methyl-D-erythritol => 2-C-methyl-D-erythritol-2,4-cyclodiphosphate + cytidine 5'-monophosphate
Takes place in: plastid stroma
Enzyme or catalyst: 2-C-methyl-D-erythritol 2,4-cyclodiphosphate synthase., 2-C-methyl-D-erythritol 2,4-cyclodiphosphate synthase activity (EC 4.6.1.12)
Where:
  2-C-methyl-D-erythritol-2,4-cyclodiphosphate = 2-C-methyl-D-erythritol 2,4-cyclic diphosphate
  2-C-methyl-D-erythritol 2,4-cyclodiphosphate synthase. = any of LOC110930441, Homologues of eukaryotic aspartyl protease domain containing protein (LOC_OS07G40260.1)
  Homologues of eukaryotic aspartyl protease domain containing protein (LOC_OS07G40260.1) = any of LOC110889222, LOC110903997, LOC110895195, LOC110908832
Next: step 6

(6) 1-hydroxy-2-methyl-2-(E)-butenyl 4-diphosphate+H2O+a protein disulfide->2-C-methyl-D-erythritol-2,4-cyclodiphosphate+a protein dithiol
Equation: 2-C-methyl-D-erythritol-2,4-cyclodiphosphate + a protein dithiol => 1-hydroxy-2-methyl-2-(E)-butenyl 4-diphosphate + a protein disulfide + H2O
Takes place in: plastid stroma
Enzyme or catalyst: Homologues of hydroxymethylbutenyl 4-diphosphate synthase (LOC_OS02G39160.1), oxidoreductase activity, acting on CH or CH2 groups, disulfide as acceptor (EC 1.17.4)
Where:
  a protein dithiol = protein dithiol
  1-hydroxy-2-methyl-2-(E)-butenyl 4-diphosphate = (2E)-4-hydroxy-3-methylbut-2-en-1-yl diphosphate
  a protein disulfide = protein disulfide
  Homologues of hydroxymethylbutenyl 4-diphosphate synthase (LOC_OS02G39160.1) = any of LOC110868536, LOC110901210, LOC110904306

(7) 1-hydroxy-2-methyl-2-(E)-butenyl 4-diphosphate+NAD(P)H+H+->delta3-isopentenyl-PP+NAD(P)++H2O
Equation: 1-hydroxy-2-methyl-2-(E)-butenyl 4-diphosphate + NAD(P)H + H+ => IPPP + H2O + NAD(P)+
Takes place in: plastid stroma
Enzyme or catalyst: Homologues of 4-hydroxy-3-methylbut-2-enyl diphosphate reductase (LOC_OS03G52170.1), 4-hydroxy-3-methylbut-2-enyl diphosphate reductase activity (EC 1.17.7.4)
Where:
  NAD(P)H = any of NADH, NADPH
  IPPP = isopentenyl diphosphate(3-)
  NAD(P)+ = any of NAD+, NADP+
  Homologues of 4-hydroxy-3-methylbut-2-enyl diphosphate reductase (LOC_OS03G52170.1) = any of LOC110904982, LOC110916217, HanXRQr2_Chr09g0377611, LOC110872284, LOC110916573
Next: step 8
Leads on, in another pathway, to: isopentenyl-diphosphate delta-isomerase (in Mevalonate pathway)

(8) Isopentenyl-diphosphate delta-isomerase
Equation: IPPP => DMAPP
Takes place in: plastid stroma
Where:
  DMAPP = prenyl diphosphate
Follows, from another pathway: diphosphomevalonate decarboxylase (in Mevalonate pathway)

(9) 1-hydroxy-2-methyl-2-(E)-butenyl 4-diphosphate+NAD(P)H+H+->dimethylallyl-PP+NAD(P)++H2O
Equation: 1-hydroxy-2-methyl-2-(E)-butenyl 4-diphosphate + NAD(P)H + H+ => DMAPP + NAD(P)+ + H2O
Takes place in: plastid stroma
Enzyme or catalyst: Homologues of 4-hydroxy-3-methylbut-2-enyl diphosphate reductase (LOC_OS03G52170.1), 4-hydroxy-3-methylbut-2-enyl diphosphate reductase activity (EC 1.17.7.4)

Genes (22): HanXRQr2_Chr09g0377611, LOC110868536, LOC110872284, LOC110877935, LOC110879810, LOC110885797, LOC110889222, LOC110895195, LOC110901210, LOC110903997, LOC110904306, LOC110904982, LOC110908424, LOC110908832, LOC110916217, LOC110916573, LOC110918635, LOC110929186, LOC110929958, LOC110930441, LOC110941536, LOC110941574